Cysteine degradation

Organism: Chara braunii
Source: Plant Reactome R-CBA-1119612; GO: L-cysteine catabolic process (GO:0019448)

Inferred computationally, by protein orthology, from the curated rice pathway; names of forms and residue numbers follow that pathway's proteins.

Part of: Amino acid catabolism

Steps (the source gives no order; links and order are inferred where one step's product is used by another):

Reaction 1: Formation of sulfite
Equation: S-sulfanylglutathione + H2O + O2 -> sulfite(2-) + GSH
Compartment: mitochondrial matrix
Enzyme or catalyst: Homologues of Sulfur dioxygenase, sulfur dioxygenase activity (EC 1.13.11.18)
Where:
  GSH = glutathione
  Homologues of Sulfur dioxygenase = any of CBR_g52354, CBR_g8131
Leads to: step 2

Reaction 2: Conversion of sulfite to sulfate
Equation: H2O + sulfite(2-) + O2 -> H2O2 + SO4(2-)
Compartment: mitochondrial matrix
Enzyme or catalyst: CBR_g21855, sulfite oxidase activity (EC 1.8.3.1)
Where:
  SO4(2-) = sulfate

Reaction 3: Conversion of L-Cys to L-Ala
Equation: a protein L-cysteine + L-Cys -> L-Ala + a protein-S-sulfanylcysteine
Compartment: mitochondrial matrix
Enzyme or catalyst: Homologues of Cysteine desulfurase, cysteine desulfurase activity (EC 2.8.1.7)
Where:
  L-Cys = L-cysteine zwitterion
  L-Ala = L-alanine zwitterion
  Homologues of Cysteine desulfurase = any of CBR_g17082, CBR_g17075

Reaction 4: Conversion of 3-mercaptopyruvate to pyruvate
Equation: 3MPYR + HCN -> HSCN + PYR
Compartment: mitochondrial matrix
Enzyme or catalyst: CBR_g17038 [cytosol], 3-mercaptopyruvate sulfurtransferase activity (EC 2.8.1.2)
Where:
  3MPYR = 3-mercaptopyruvate
  HCN = hydrogen cyanide
  HSCN = thiocyanate
  PYR = pyruvate

Members (6): CBR_g17038, CBR_g17075, CBR_g17082, CBR_g21855, CBR_g52354, CBR_g8131